A KEGG organism pathway
Organism: Streptomyces flavofungini (Prokaryotes > Bacteria > Actinomycetota > Streptomyces)
The steps and any description are KEGG's general ones. This genome's genes are matched to them by orthology.

Reactions:
L-Tyrosine => L-Tyrosyl-tRNA(Tyr). ATP + L-Tyrosine + tRNA(Tyr) <=> AMP + Diphosphate + L-Tyrosyl-tRNA(Tyr) (R02918, EC 6.1.1.1). Catalysed by tyrosyl-tRNA synthetase: tyrS (QUY26_31370).
L-Alanine => L-Alanyl-tRNA. ATP + L-Alanine + tRNA(Ala) <=> AMP + Diphosphate + L-Alanyl-tRNA (R03038, EC 6.1.1.7). Catalysed by alanyl-tRNA synthetase: alaS (QUY26_33615).
L-Arginine => L-Arginyl-tRNA(Arg). ATP + L-Arginine + tRNA(Arg) <=> AMP + Diphosphate + L-Arginyl-tRNA(Arg) (R03646, EC 6.1.1.19). Catalysed by arginyl-tRNA synthetase: QUY26_11980, argS (QUY26_16505).
L-Asparaginyl-tRNA(Asn) => L-Aspartyl-tRNA(Asn). L-Asparaginyl-tRNA(Asn) + L-Glutamate + Orthophosphate + ADP <=> L-Aspartyl-tRNA(Asn) + L-Glutamine + ATP + H2O (R04212, EC 6.3.5.6). Catalysed by aspartyl-tRNA(Asn)/glutamyl-tRNA(Gln) amidotransferase subunit A: QUY26_01975, QUY26_04910, gatA (QUY26_10985), QUY26_25225; aspartyl-tRNA(Asn)/glutamyl-tRNA(Gln) amidotransferase subunit B: gatB (QUY26_10975); aspartyl-tRNA(Asn)/glutamyl-tRNA(Gln) amidotransferase subunit C: gatC (QUY26_10990).
L-Cysteine => L-Cysteinyl-tRNA(Cys). ATP + L-Cysteine + tRNA(Cys) <=> AMP + Diphosphate + L-Cysteinyl-tRNA(Cys) (R03650, EC 6.1.1.16). Catalysed by cysteinyl-tRNA synthetase: cysS (QUY26_21630).
Glutaminyl-tRNA => L-Glutamyl-tRNA(Gln). Glutaminyl-tRNA + L-Glutamate + Orthophosphate + ADP <=> L-Glutamyl-tRNA(Gln) + L-Glutamine + ATP + H2O (R03905, EC 6.3.5.7). Catalysed by aspartyl-tRNA(Asn)/glutamyl-tRNA(Gln) amidotransferase subunit A: QUY26_01975, QUY26_04910, gatA, QUY26_25225; aspartyl-tRNA(Asn)/glutamyl-tRNA(Gln) amidotransferase subunit B: gatB; aspartyl-tRNA(Asn)/glutamyl-tRNA(Gln) amidotransferase subunit C: gatC.
Glycine => Glycyl-tRNA(Gly). ATP + Glycine + tRNA(Gly) <=> AMP + Diphosphate + Glycyl-tRNA(Gly) (R03654, EC 6.1.1.14). Catalysed by glycyl-tRNA synthetase: QUY26_26875.
L-Histidine => L-Histidyl-tRNA(His). ATP + L-Histidine + tRNA(His) <=> AMP + Diphosphate + L-Histidyl-tRNA(His) (R03655, EC 6.1.1.21). Catalysed by histidyl-tRNA synthetase: hisS (QUY26_33560).
L-Isoleucine => L-Isoleucyl-tRNA(Ile). ATP + L-Isoleucine + tRNA(Ile) <=> AMP + Diphosphate + L-Isoleucyl-tRNA(Ile) (R03656, EC 6.1.1.5). Catalysed by isoleucyl-tRNA synthetase: ileS (QUY26_29760).
L-Leucine => L-Leucyl-tRNA. ATP + L-Leucine + tRNA(Leu) <=> AMP + Diphosphate + L-Leucyl-tRNA (R03657, EC 6.1.1.4). Catalysed by leucyl-tRNA synthetase: leuS (QUY26_26520).
L-Lysine => L-Lysyl-tRNA. ATP + L-Lysine + tRNA(Lys) <=> AMP + Diphosphate + L-Lysyl-tRNA (R03658, EC 6.1.1.6). Catalysed by lysyl-tRNA synthetase, class I: lysS (QUY26_16500); lysyl-tRNA synthetase, class II: lysX (QUY26_04375), QUY26_16950, QUY26_29245.
L-Methionine => L-Methionyl-tRNA. ATP + L-Methionine + tRNA(Met) <=> AMP + Diphosphate + L-Methionyl-tRNA (R03659, EC 6.1.1.10). Catalysed by methionyl-tRNA synthetase: metG (QUY26_18765), QUY26_37505.
L-Methionyl-tRNA + 10-Formyltetrahydrofolate <=> Tetrahydrofolate + N-Formylmethionyl-tRNA (R03940, EC 2.1.2.9). Catalysed by methionyl-tRNA formyltransferase: QUY26_03105, fmt (QUY26_33780), QUY26_36970.
L-Phenylalanine => L-Phenylalanyl-tRNA(Phe). ATP + L-Phenylalanine + tRNA(Phe) <=> AMP + Diphosphate + L-Phenylalanyl-tRNA(Phe) (R03660, EC 6.1.1.20). Catalysed by phenylalanyl-tRNA synthetase alpha chain: pheS (QUY26_32775); phenylalanyl-tRNA synthetase beta chain: pheT (QUY26_32780).
L-Proline => L-Prolyl-tRNA(Pro). ATP + L-Proline + tRNA(Pro) <=> AMP + Diphosphate + L-Prolyl-tRNA(Pro) (R03661, EC 6.1.1.15). Catalysed by prolyl-tRNA synthetase: QUY26_10005, proS (QUY26_10375).
L-Serine => L-Seryl-tRNA(Ser). ATP + L-Serine + tRNA(Ser) <=> AMP + Diphosphate + L-Seryl-tRNA(Ser) (R03662, EC 6.1.1.11). Catalysed by seryl-tRNA synthetase: serS (QUY26_17390), serS (QUY26_19985).
L-Threonine => L-Threonyl-tRNA(Thr). ATP + L-Threonine + tRNA(Thr) <=> AMP + Diphosphate + L-Threonyl-tRNA(Thr) (R03663, EC 6.1.1.3). Catalysed by threonyl-tRNA synthetase: thrS (QUY26_33440).
L-Tryptophan => L-Tryptophanyl-tRNA(Trp). ATP + L-Tryptophan + tRNA(Trp) <=> AMP + Diphosphate + L-Tryptophanyl-tRNA(Trp) (R03664, EC 6.1.1.2). Catalysed by tryptophanyl-tRNA synthetase: trpS (QUY26_14615), trpS (QUY26_16640).
L-Valine => L-Valyl-tRNA(Val). ATP + L-Valine + tRNA(Val) <=> AMP + Diphosphate + L-Valyl-tRNA(Val) (R03665, EC 6.1.1.9). Catalysed by valyl-tRNA synthetase: QUY26_26280.
L-Aspartate => L-Aspartyl-tRNA(Asp). tRNA(Asp) + L-Aspartate + ATP <=> L-Aspartyl-tRNA(Asp) + Diphosphate + AMP (R05577, EC 6.1.1.12). Catalysed by aspartyl-tRNA synthetase: aspS (QUY26_18825).
L-Glutamate => L-Glutamyl-tRNA(Glu). tRNA(Glu) + L-Glutamate + ATP <=> L-Glutamyl-tRNA(Glu) + Diphosphate + AMP (R05578, EC 6.1.1.17). Catalysed by glutamyl-tRNA synthetase: gltX (QUY26_10630).
L-Serine => L-Seryl-tRNA(Sec). ATP + L-Serine + tRNA(Sec) <=> AMP + Diphosphate + L-Seryl-tRNA(Sec) (R08218, EC 6.1.1.11). Catalysed by seryl-tRNA synthetase: serS.

Other genes on the map:
QUY26_19455: tRNA-Ala [K14218]
QUY26_23195: tRNA-Ala [K14218]
QUY26_26475: tRNA-Ala [K14218]
QUY26_26505: tRNA-Ala [K14218]
QUY26_12030: tRNA-Arg [K14219]
QUY26_20205: tRNA-Arg [K14219]
QUY26_22970: tRNA-Arg [K14219]
QUY26_25820: tRNA-Arg [K14219]
QUY26_27115: tRNA-Asn [K14220]
QUY26_27120: tRNA-Asn [K14220]
QUY26_20770: tRNA-Asp [K14221]
QUY26_20800: tRNA-Asp [K14221]
QUY26_24615: tRNA-Cys [K14222]
QUY26_33355: tRNA-Cys [K14222]
QUY26_10605: tRNA-Gln [K14223]
QUY26_10620: tRNA-Gln [K14223]
QUY26_23500: tRNA-Gln [K14223]
QUY26_10600: tRNA-Glu [K14224]
QUY26_10610: tRNA-Glu [K14224]
QUY26_10615: tRNA-Glu [K14224]
QUY26_20900: tRNA-Glu [K14224]
QUY26_33015: tRNA-Glu [K14224]
QUY26_18450: tRNA-Gly [K14225]
QUY26_20655: tRNA-Gly [K14225]
QUY26_20680: tRNA-Gly [K14225]
QUY26_20685: tRNA-Gly [K14225]
QUY26_26240: tRNA-Gly [K14225]
QUY26_33360: tRNA-Gly [K14225]
QUY26_25370: tRNA-His [K14226]
QUY26_19555: tRNA-Ile [K14227]
QUY26_06350: tRNA-Leu [K14228]
QUY26_19185: tRNA-Leu [K14228]
QUY26_23685: tRNA-Leu [K14228]
QUY26_24860: tRNA-Leu [K14228]
QUY26_30180: tRNA-Leu [K14228]
QUY26_32320: tRNA-Leu [K14228]
QUY26_20925: tRNA-Lys [K14229]
QUY26_25130: tRNA-Lys [K14229]
QUY26_25190: tRNA-Lys [K14229]
QUY26_25265: tRNA-Lys [K14229]
QUY26_12590: tRNA-Met [K14230]
QUY26_12600: tRNA-Met [K14230]
QUY26_15595: tRNA-Met [K14230]
QUY26_20935: tRNA-Met [K14230]
QUY26_27125: tRNA-Ile [K14230]
QUY26_20795: tRNA-Phe [K14231]
QUY26_05045: tRNA-Pro [K14232]
QUY26_05520: tRNA-Pro [K14232]
QUY26_17715: tRNA-Pro [K14232]
QUY26_26245: tRNA-Pro [K14232]
QUY26_33010: tRNA-Pro [K14232]
QUY26_20095: tRNA-Ser [K14233]
QUY26_20200: tRNA-Ser [K14233]
QUY26_20525: tRNA-Ser [K14233]
QUY26_20620: tRNA-Ser [K14233]
QUY26_09760: tRNA-Thr [K14234]
QUY26_15600: tRNA-Thr [K14234]
QUY26_17495: tRNA-Thr [K14234]
QUY26_21660: tRNA-Thr [K14234]
QUY26_15550: tRNA-Trp [K14235]
QUY26_15620: tRNA-Tyr [K14236]
QUY26_28175: tRNA-Val [K14237]
QUY26_33340: tRNA-Val [K14237]
QUY26_33345: tRNA-Val [K14237]
QUY26_33350: tRNA-Val [K14237]
QUY26_33410: tRNA-Val [K14237]
QUY26_33420: tRNA-Val [K14237]

The pathway described above: Aminoacyl-tRNA biosynthesis - Streptomyces flavofungini
KEGG pathway sfp00970
Class: Genetic Information Processing > Translation
